Chlorella Ohadii GEM (fayazsoleymani/c_ohadii_GEM): pyridoxal 5'-phosphate salvage I
Organism: Chlorella ohadii
4 reactions and 2 genes.

1. pyridoxal kinase, EC 2.7.1.35
   pyridoxal + ATP => H+ + ADP + pyridoxal 5'-phosphate  (chloroplast)
   Genes: KAI7837973.1
   KEGG R00174

2. pyridoxamine 5'-phosphate oxidase;pyridoxiamine 5'- phosphate oxidase;pyridoxine-5'-phosphate oxidase, EC 1.4.3.5
   oxygen + pyridoxamine 5'-phosphate + H2O => ammonium + hydrogen peroxide + pyridoxal 5'-phosphate  (cytoplasm)
   Genes: KAI7844798.1
   KEGG R00277

3. pyridoxal kinase;pyridoxine kinase, EC 2.7.1.35
   ATP + pyridoxine => H+ + ADP + pyridoxine 5'-phosphate  (chloroplast)
   Genes: KAI7837973.1
   KEGG R01909

4. pyridoxal kinase;pyridoxamine kinase, EC 2.7.1.35
   ATP + pyridoxamine => H+ + ADP + pyridoxamine 5'-phosphate  (chloroplast)
   Genes: KAI7837973.1
   KEGG R02493